A KEGG organism pathway
Organism: Thermosipho melanesiensis (Prokaryotes > Bacteria > Thermotogota > Thermosipho)
Genes are placed on KEGG's reference pathway by orthology. The organism may not use every step.

## Reaction sequence 1 (genes listed for only part of it)
(1) L-Histidine => Urocanate. L-Histidine <=> Urocanate + Ammonia (R01168, EC 4.3.1.3). Catalysed by histidine ammonia-lyase: Tmel_1777.
(2) Urocanate => 4-Imidazolone-5-propanoate. 4-Imidazolone-5-propanoate <=> Urocanate + H2O (R02914, EC 4.2.1.49). Catalysed by urocanate hydratase: Tmel_1893.
(3) 4-Imidazolone-5-propanoate => N-Formimino-L-glutamate. 4-Imidazolone-5-propanoate + H2O <=> N-Formimino-L-glutamate (R02288, EC 3.5.2.7). Catalysed by imidazolonepropionase: Tmel_0211.
(4) N-Formimino-L-glutamate => N-Formyl-L-glutamate. Reaction R02286. No gene is listed for this step.
(5) N-Formyl-L-glutamate => L-Glutamate. Reaction R00525. No gene is listed for this step.
  Alternative to steps 4-5: N-Formimino-L-glutamate <=> L-Glutamate. 5-Formiminotetrahydrofolate + L-Glutamate <=> Tetrahydrofolate + N-Formimino-L-glutamate (R02287, EC 2.1.2.5). Catalysed by glutamate formiminotransferase / 5-formyltetrahydrofolate cyclo-ligase: Tmel_1173.

## Further reactions
  L-Histidinol phosphate => L-Histidinol. L-Histidinol phosphate + H2O <=> L-Histidinol + Orthophosphate (R03013, EC 3.1.3.15). Catalysed by histidinol-phosphatase (PHP family): Tmel_0785.
  Imidazole-4-acetaldehyde => Imidazole-4-acetate. Imidazole-4-acetaldehyde + NAD+ + H2O <=> Imidazole-4-acetate + NADH + H+ (R04065, EC 1.2.1.3). Catalysed by aldehyde dehydrogenase (NAD+): Tmel_1830.

Name of this pathway: Histidine metabolism - Thermosipho melanesiensis
KEGG pathway tme00340
Class: Metabolism > Amino acid metabolism

## Modules complete in this genome
  Histidine degradation, histidine => N-formiminoglutamate => glutamate (M00045)
